A KEGG organism pathway
Organism: Crocuta crocuta (spotted hyena) (Eukaryotes > Animals > Mammals > Carnivora)
Genes are placed on KEGG's reference pathway by orthology. The organism may not use every step.
Only part of this genome's gene assignments is listed here.

Genes:
  CFTR (144224928): cystic fibrosis transmembrane conductance regulator [K05031; EC 5.6.1.6]
  ABCC8 (144229149): ATP-binding cassette subfamily C (CFTR/MRP) member 8 [K05032]
  ABCA1 (144236213): ATP-binding cassette, subfamily A (ABC1), member 1 [K05641]
  ABCA4 (144216690): ATP-binding cassette, subfamily A (ABC1), member 4 [K05644]
  ABCA7 (144228705): ATP-binding cassette, subfamily A (ABC1), member 7 [K05645]
  ABCA6 (144244986): ATP-binding cassette, subfamily A (ABC1), member 6 [K05649]
  ABCA8 (144244942): ATP-binding cassette, subfamily A (ABC1), member 8 [K05650]
  TAP1 (144223992): ATP-binding cassette, subfamily B (MDR/TAP), member 2 [K05653; EC 7.4.2.14]
  TAP2 (144223994): ATP-binding cassette, subfamily B (MDR/TAP), member 3 [K05654; EC 7.4.2.14]
  ABCB1 (144233787): ATP-binding cassette, subfamily B (MDR/TAP), member 1 [K05658; EC 7.6.2.2]
  144233773: ATP-binding cassette, subfamily B (MDR/TAP), member 4 [K05659; EC 7.6.2.2]
  ABCB5 (144226247): ATP-binding cassette, subfamily B (MDR/TAP), member 5 [K05660]
  ABCB6 (144218692): ATP-binding cassette, subfamily B (MDR/TAP), member 6 [K05661]
  ABCB7 (144228926): ATP-binding cassette, subfamily B (MDR/TAP), member 7 [K05662]
  ABCC1 (144239193): ATP-binding cassette, subfamily C (CFTR/MRP), member 1 [K05665; EC 7.6.2.3]
  ABCC3 (144242041): ATP-binding cassette, subfamily C (CFTR/MRP), member 3 [K05667]
  ABCC5 (144223635): ATP-binding cassette, subfamily C (CFTR/MRP), member 5 [K05668]
  ABCC6 (144239224): ATP-binding cassette, subfamily C (CFTR/MRP), member 6 [K05669]
  144232810: ATP-binding cassette, subfamily C (CFTR/MRP), member 13 [K05670]
  ABCC11 (144221002): ATP-binding cassette, subfamily C (CFTR/MRP), member 11 [K05671]
  144220908: ATP-binding cassette, subfamily C (CFTR/MRP), member 12 [K05672]
  144244759: ATP-binding cassette, subfamily C (CFTR/MRP), member 4 [K05673]
  ABCC10 (144232172): ATP-binding cassette, subfamily C (CFTR/MRP), member 10 [K05674]
  ABCD2 (144222838): ATP-binding cassette, subfamily D (ALD), member 2 [K05676; EC 7.6.2.4]
  ABCD3 (144216693): ATP-binding cassette, subfamily D (ALD), member 3 [K05677; EC 7.6.2.4]
  ABCD4 (144220405): ATP-binding cassette, subfamily D (ALD), member 4 [K05678; EC 7.6.2.8]
  ABCG1 (144224465): ATP-binding cassette, subfamily G (WHITE), member 1 [K05679]
  ABCG4 (144242122): ATP-binding cassette, subfamily G (WHITE), member 4 [K05680]
  ABCG2 (144232316): ATP-binding cassette, subfamily G (WHITE), member 2 [K05681]
  ABCG5 (144219236): ATP-binding cassette, subfamily G (WHITE), member 5 (sterolin 1) [K05683]
  ABCG8 (144219238): ATP-binding cassette, subfamily G (WHITE), member 8 (sterolin 2) [K05684]
  DEFB1 (144216780): beta-defensin 1 [K23125]

Name of this pathway: ABC transporters - Crocuta crocuta (spotted hyena)
KEGG pathway ccru02010
Class: Environmental Information Processing > Membrane transport

The ATP-binding cassette (ABC) transporters form one of the largest known protein families, and are widespread in bacteria, archaea, and eukaryotes. They couple ATP hydrolysis to active transport of a wide variety of substrates such as ions, sugars, lipids, sterols, peptides, proteins, and drugs. The structure of a prokaryotic ABC transporter usually consists of three components; typically two integral membrane proteins each having six transmembrane segments, two peripheral proteins that bind and hydrolyze ATP, and a periplasmic (or lipoprotein) substrate-binding protein. Many of the genes for the three components form operons as in fact observed in many bacterial and archaeal genomes. On the other hand, in a typical eukaryotic ABC transporter, the membrane spanning protein and the ATP-binding protein are fused, forming a multi-domain protein with the membrane-spanning domain (MSD) and the nucleotide-binding domain (NBD).
